Pathway: Glycine, serine and threonine metabolism - Bombilactobacillus thymidiniphilus
KEGG pathway bog00260
Organism: Bombilactobacillus thymidiniphilus (Prokaryotes > Bacteria > Bacilli > Bombilactobacillus)
Derived from the reference map by orthology, which does not show that the pathway is active here.
Class: Metabolism > Amino acid metabolism

Reactions
Glycine <=> L-Serine. 5,10-Methylenetetrahydrofolate + Glycine + H2O <=> Tetrahydrofolate + L-Serine (R00945, EC 2.1.2.1). Catalysed by glycine hydroxymethyltransferase: MOO47_01255.
Dihydrolipoylprotein => Lipoylprotein. Dihydrolipoylprotein + NAD+ <=> Lipoylprotein + NADH + H+ (R03815, EC 1.8.1.4). Catalysed by dihydrolipoyl dehydrogenase: lpdA (MOO47_00750).
2-Phospho-D-glycerate <=> 3-Phospho-D-glycerate (R01518, EC 5.4.2.11). Catalysed by 2,3-bisphosphoglycerate-dependent phosphoglycerate mutase: MOO47_01890, MOO47_05010.
